Thiamine diphosphate biosynthesis in Paenirhodobacter ferrireducens

Class: Cofactor biosynthesis. Proteins placed by automatic annotation (unreviewed entries).

Sub-pathway: thiamine phosphate from 4-amino-2-methyl-5-diphosphomethylpyrimidine and 4-methyl-5-(2-phosphoethyl)-thiazole
Step 1 of 1: thiamine phosphate synthase (EC 2.5.1.3). Genes: EOW65_01990 (A0A443LTA5)
  2-[(2R,5Z)-2-carboxy-4-methylthiazol-5(2H)-ylidene]ethyl phosphate + 4-amino-2-methyl-5-(diphosphooxymethyl)pyrimidine + 2 H(+) = thiamine phosphate + CO2 + diphosphate [RHEA:47844]
  2-(2-carboxy-4-methylthiazol-5-yl)ethyl phosphate + 4-amino-2-methyl-5-(diphosphooxymethyl)pyrimidine + 2 H(+) = thiamine phosphate + CO2 + diphosphate [RHEA:47848]
  4-methyl-5-(2-phosphooxyethyl)-thiazole + 4-amino-2-methyl-5-(diphosphooxymethyl)pyrimidine + H(+) = thiamine phosphate + diphosphate [RHEA:22328]

Not placed at a step:
Member: thiazole synthase (EC 2.8.1.10). Genes: thiG (EOW65_01995, A0A443LT97)
  [ThiS sulfur-carrier protein]-C-terminal-Gly-aminoethanethioate + 2-iminoacetate + 1-deoxy-D-xylulose 5-phosphate = [ThiS sulfur-carrier protein]-C-terminal Gly-Gly + 2-[(2R,5Z)-2-carboxy-4-methylthiazol-5(2H)-ylidene]ethyl phosphate + 2 H2O + H(+) [RHEA:26297]
Other members. Genes: thiD (EOW65_02010, A0A443LT74)
